Organism: Brachypodium stacei
Source: PlantRegMap
Method: promoter motif matches that lie in conserved elements or pass the FunTFBS conservation filter

Targets with a functional binding site (FunTFBS) (39):
Brast04G135000, Brast10G144900, Brast08G032300, Brast05G182400, Brast04G234400, Brast04G007400, Brast08G109800, Brast06G184000, Brast03G294700, Brast02G218600, Brast06G140100, Brast07G086400, Brast04G139600, Brast04G249300, Brast08G141900, Brast07G191800, Brast08G220700, Brast01G098300, Brast01G081300, Brast03G034900, Brast01G248600, Brast09G134500, Brast02G228600, Brast04G129600, Brast10G155000,
Brast10G078900, Brast03G148100, Brast09G020900, Brast06G194200, Brast09G130600, Brast08G157800, Brast07G178600, Brast04G233400, Brast08G185400, Brast03G129600, Brast01G135500, Brast04G014000, Brast05G244000, Brast04G275400

Targets with a motif in a conserved element (63):
Brast03G306400, Brast07G078900, Brast08G141700, Brast05G098200, Brast05G166200, Brast04G012500, Brast05G198400, Brast07G239800, Brast06G170600, Brast10G067500, Brast10G139700, Brast05G180000, Brast05G145400, Brast07G000200, Brast09G078600, Brast05G065300, Brast03G276500, Brast02G022200, Brast04G231000, Brast02G233800, Brast07G148400, Brast01G047800, Brast01G398200, Brast02G151800, Brast01G380000,
Brast03G080300, Brast05G275500, Brast01G372600, Brast06G207900, Brast03G080400, Brast05G205100, Brast09G270700, Brast09G104200, Brast10G125800, Brast04G229600, Brast03G290100, Brast02G250600, Brast02G078800, Brast02G181400, Brast09G016100, Brast03G061200, Brast04G003800, Brast01G056200, Brast04G138900, Brast08G154400, Brast03G020600, Brast03G103900, Brast05G173000, Brast09G104100, Brast02G149300,
Brast03G252000, Brast10G096000, Brast01G194200, Brast02G172200, Brast01G372000, Brast08G122400, Brast06G200500, Brast04G149300, Brast02G052600, Brast09G252100, Brast08G122300, Brast07G074800, Brast04G198600

Regulon: Brast06G198400 targets
